MapMan bin: Carbohydrate metabolism > nucleotide sugar biosynthesis > GDP-D-mannose biosynthesis > GDP-D-mannose pyrophosphorylase (VTC1)
Species: Aquilegia oxysepala
Database: MapMan bin assignment (PLAZA 5.0)
Identifier: 3.13.1.1
Parent bin: Carbohydrate metabolism > nucleotide sugar biosynthesis > GDP-D-mannose biosynthesis

Genes assigned to this bin (2):
- Aqoxy1G00834
- Aqoxy2G02346
